Flavobacterium columnare HLCZX-1
================================

Carbohydrate-active enzymes of this genome, by CAZy family (locus or protein name [GenBank protein]).
Taxonomy ID: 996
Lineage: cellular organisms; Bacteria; Pseudomonadati; FCB group; Bacteroidota/Chlorobiota group; Bacteroidota; Flavobacteriia; Flavobacteriales; Flavobacteriaceae; Flavobacterium
Glycoside Hydrolases (GH) in 16 proteins; GlycosylTransferases (GT) in 52 proteins; Polysaccharide Lyases (PL) in 2 proteins; Carbohydrate Esterases (CE) in 4 proteins; Carbohydrate-Binding Modules (CBM) in 6 proteins

GH3 (1): V8245_09145 [XUP18475.1]
GH5 (1): V8245_03205 [XUP20135.1]
GH13 (1): V8245_05900 [XUP20626.1]
GH19 (2): V8245_05855 [XUP20617.1]; V8245_00395 [XUP19632.1]
GH23 (1): V8245_14775 [XUP20941.1]
GH23+CBM50+CBM50+CBM50+CBM50 (1): V8245_03650 [XUP20216.1]
GH25 (1): V8245_08110 [XUP18313.1]
GH73 (1): V8245_11615 [XUP18938.1]
GH73+CBM50 (1): V8245_00485 [XUP19649.1]
GH104 (1): V8245_05845 [XUP20615.1]
GH163 (1): V8245_06205 [XUP20682.1]
GH166 (1): V8245_06885 [XUP20815.1]
GH171 (1): V8245_01110 [XUP20866.1]
GH191 (1): V8245_10530 [XUP18741.1]
GHnc (1): V8245_03360 [XUP20166.1]
GT2 (24): V8245_06195 [XUP20680.1]; V8245_00680 [XUP19687.1]; V8245_07900 [XUP18272.1]; V8245_03010 [XUP20101.1]; V8245_08050 [XUP18302.1]; V8245_03220 [XUP20138.1]; V8245_02015 [XUP19918.1]; V8245_10500 [XUP18735.1]; V8245_05100 [XUP20485.1]; V8245_07975 [XUP18287.1]; V8245_13455 [XUP19268.1]; V8245_06735 [XUP20785.1]; V8245_12115 [XUP19035.1]; V8245_09210 [XUP18488.1]; V8245_13440 [XUP19265.1]; V8245_07910 [XUP18274.1]; V8245_10405 [XUP18716.1]; V8245_14820 [XUP19528.1]; V8245_12120 [XUP19036.1]; V8245_08055 [XUP18303.1]; V8245_13780 [XUP19330.1]; V8245_08010 [XUP18294.1]; V8245_10385 [XUP18712.1]; V8245_10400 [XUP18715.1]
GT4 (9): V8245_09150 (BshA) [XUP18476.1]; V8245_08000 [XUP18292.1]; V8245_13435 [XUP19264.1]; V8245_08075 [XUP18307.1]; V8245_08085 [XUP18309.1]; V8245_08065 (fragment) [XUP18305.1]; V8245_06875 (PelF) [XUP20813.1]; V8245_07915 [XUP18275.1]; V8245_08045 (fragment) [XUP18301.1]
GT5 (1): V8245_02060 (fragment) [XUP19927.1]
GT9 (1): V8245_02970 [XUP20095.1]
GT19 (1): V8245_05975 (LpxB) [XUP20639.1]
GT28 (1): V8245_06370 (MurG) [XUP20714.1]
GT30 (1): V8245_01360 [XUP19794.1]
GT51 (4): V8245_03800 (MtgA) [XUP20245.1]; V8245_02095 [XUP19934.1]; V8245_03250 [XUP20144.1]; V8245_07050 (PbpC) [XUP20840.1]
GT119 (2): V8245_06365 [XUP20713.1]; V8245_06035 (RodA) [XUP20650.1]
GT121 (1): V8245_08080 (fragment) [XUP18308.1]
GTnc (7): V8245_02830 [XUP20068.1]; V8245_14030 [XUP19379.1]; V8245_03200 [XUP20134.1]; V8245_10390 [XUP18713.1]; V8245_07990 [XUP18290.1]; V8245_09510 [XUP18546.1]; V8245_08005 [XUP18293.1]
PL8 (1): V8245_03035 [XUP20106.1]
PL9 (1): V8245_06920 [XUP20822.1]
CE4 (2): V8245_01410 [XUP19802.1]; V8245_06700 (fragment) [XUP20779.1]
CE11 (1): V8245_13225 [XUP19224.1]
CE14 (1): V8245_12230 (Bshb1) [XUP19053.1]
CBM32 (1): V8245_07180 [XUP18132.1]
CBM50+CBM50+CBM50 (1): V8245_00080 [XUP19574.1]
CBM50+CBM50+CBM50+CBM50 (2): V8245_10340 [XUP18703.1]; V8245_10345 [XUP18704.1]